Organism: Secale cereale
Source: MapMan bin assignment (PLAZA 5.0)

Glutamyl-tRNA synthetase (1):
GWHGASIY030830

Glutamyl-tRNA reductase (6):
GWHGASIY002146, GWHGASIY025579, GWHGASIY011408, GWHGASIY000592, GWHGASIY021595, GWHGASIY014894

Glutamyl-tRNA reductase regulation (4):
GWHGASIY032759, GWHGASIY023184, GWHGASIY034766, GWHGASIY025774

Glutamate-1-semialdehyde-2,1-aminomutase (1):
GWHGASIY020019

MapMan bin: Coenzyme metabolism > tetrapyrrol biosynthesis > 5-aminolevulinic acid formation
Identifier: 7.12.1
Parent bin: Coenzyme metabolism > tetrapyrrol biosynthesis
Child terms with annotated genes: Coenzyme metabolism > tetrapyrrol biosynthesis > 5-aminolevulinic acid formation > glutamyl-tRNA synthetase (GluRS) (1); Coenzyme metabolism > tetrapyrrol biosynthesis > 5-aminolevulinic acid formation > glutamyl-tRNA reductase (6); Coenzyme metabolism > tetrapyrrol biosynthesis > 5-aminolevulinic acid formation > glutamyl-tRNA reductase regulation (4); Coenzyme metabolism > tetrapyrrol biosynthesis > 5-aminolevulinic acid formation > glutamate-1-semialdehyde-2,1-aminomutase (1)
